Energy Metabolism in Desulfitobacterium metallireducens DSM 15288 853 15A
Subsystem of EMBL GEMs Desulfitobacterium metallireducens DSM 15288 853 15A, a genome-scale metabolic model of Desulfitobacterium metallireducens DSM 15288 853 15A. It holds 3 reactions and 4 genes.
The model file names no subsystems; reactions are grouped by the subsystem or pathway that their identifiers have in BiGG, VMH, KEGG or MetaCyc, so a group may be only a fragment of its pathway.

1. Quinon:iron(III) oxidoreductase
   2 Fe3+ [extracellular space] + Ubiquinol [cytosol] → 2 Fe2+ [extracellular space] + 2 H+ [extracellular space] + Ubiquinone [cytosol]

2. NAD:FAD oxidoreductase
   Flavin adenine dinucleotide reduced + 2 Nicotinamide adenine dinucleotide + Ferredoxin (reduced form 4:2) ⇌ Flavin adenine dinucleotide oxidized + 2 Nicotinamide adenine dinucleotide - reduced + Ferredoxin (oxidized form 4:2)  (cytosol)
   Genes: WP_006715392.1 and WP_006715393.1

3. NADH dehydrogenase
   3 H+ [cytosol] + Nicotinamide adenine dinucleotide - reduced [cytosol] + Ubiquinone [cytosol] → Nicotinamide adenine dinucleotide [cytosol] + 2 H+ [extracellular space] + Ubiquinol [cytosol]
   Genes: WP_006715133.1 or WP_025248649.1